A KEGG organism pathway
Organism: Borrelia chilensis (Prokaryotes > Bacteria > Spirochaetota > Borreliella)
Derived from the reference map by orthology, which does not show that the pathway is active here.

[Genes]
  OY14_01255: single-stranded DNA exonuclease [K07462; EC 3.1.-.-]
  OY14_00555: single-stranded DNA-binding protein [K03111]
  OY14_00640: recombinase RecA [K03553]
  OY14_02710: DNA polymerase I [K02335; EC 2.7.7.7]
  ruvA (OY14_00115): ATP-dependent DNA helicase RuvA [K03550]
  OY14_00110: ATP-dependent DNA helicase RuvB [K03551; EC 5.6.2.4]
  OY14_02880: ATP-dependent DNA helicase RecG [K03655; EC 5.6.2.4]
  OY14_03170: exodeoxyribonuclease V subunit beta [K03582; EC 3.1.11.5]
  OY14_03175: exodeoxyribonuclease V subunit gamma [K03583; EC 3.1.11.5]
  OY14_03165: exodeoxyribonuclease V subunit alpha [K03581; EC 3.1.11.5]
  OY14_02870: DNA polymerase III subunit alpha [K02337; EC 2.7.7.7]
  OY14_02165: DNA polymerase III subunit beta [K02338; EC 2.7.7.7]
  OY14_03830: DNA polymerase III subunit gamma/tau [K02343; EC 2.7.7.7]
  OY14_02300: DNA polymerase III subunits gamma and tau [K02343; EC 2.7.7.7]
  OY14_02250: DNA polymerase III subunit delta [K02340; EC 2.7.7.7]
  OY14_00070: primosomal protein N' [K04066; EC 5.6.2.4]

Name of this pathway: Homologous recombination - Borrelia chilensis
KEGG pathway bchi03440
Class: Genetic Information Processing > Replication and repair
